Pathway: Lysine degradation - Roseiflexus castenholzii
KEGG pathway rca00310
Organism: Roseiflexus castenholzii (Prokaryotes > Bacteria > Chloroflexota > Roseiflexus)
Projected from a reference pathway through KEGG orthologs, so not all of it need apply to this organism.
Class: Metabolism > Amino acid metabolism

[Reactions]
5-Aminopentanoate <=> 5-Oxopentanoate. 5-Aminopentanoate + 2-Oxoglutarate <=> 5-Oxopentanoate + L-Glutamate (R02274, EC 2.6.1.48). Catalysed by 4-aminobutyrate aminotransferase / (S)-3-amino-2-methylpropionate transaminase / 5-aminovalerate transaminase: Rcas_0117.
Acetoacetyl-CoA => Acetyl-CoA. 2 Acetyl-CoA <=> CoA + Acetoacetyl-CoA (R00238, EC 2.3.1.9). Catalysed by acetyl-CoA C-acetyltransferase: Rcas_0702, Rcas_0983, Rcas_3206.
[Dihydrolipoyllysine-residue succinyltransferase] S-glutaryldihydrolipoyllysine => Glutaryl-CoA. Glutaryl-CoA + Enzyme N6-(dihydrolipoyl)lysine <=> CoA + [Dihydrolipoyllysine-residue succinyltransferase] S-glutaryldihydrolipoyllysine (R02571, EC 2.3.1.61). Catalysed by 2-oxoglutarate dehydrogenase E2 component (dihydrolipoamide succinyltransferase): Rcas_1531.
Enzyme N6-(dihydrolipoyl)lysine => Enzyme N6-(lipoyl)lysine. Enzyme N6-(dihydrolipoyl)lysine + NAD+ <=> Enzyme N6-(lipoyl)lysine + NADH + H+ (R07618, EC 1.8.1.4). Catalysed by dihydrolipoyl dehydrogenase: Rcas_2104.
4-Trimethylammoniobutanal => 4-Trimethylammoniobutanoate. 4-Trimethylammoniobutanal + NAD+ + H2O <=> 4-Trimethylammoniobutanoate + NADH + H+ (R03283, EC 1.2.1.3). Catalysed by aldehyde dehydrogenase (NAD+): Rcas_0272.
